One subsystem of phaeogem Pylaiella littoralis, a genome-scale metabolic model of Pylaiella littoralis: 4 reactions and 15 genes.

- (S)-malate ⇌ fumarate + H2O in the cytosol. (S)-Malate hydro-lyase, encoded by (P_littoralis_Contig923_16_5) or (P_littoralis_Contig11_9_2) or (P_littoralis_Contig750_8_1).
- succinate + an electron-transfer quinone ⇌ an electron-transfer quinol + fumarate in the cytosol. RXN-14971, encoded by (P_littoralis_Contig588_37_1) or (P_littoralis_Contig1204_7_1) or (P_littoralis_Contig980_15_1) or (P_littoralis_Contig35_190_1) or (P_littoralis_Contig137_25_1).
- (S)-malate + NAD+ ⇌ oxaloacetate + NADH + H+ in the cytosol. (S)-malate:NAD+ oxidoreductase, encoded by (P_littoralis_Contig65_30_2) or (P_littoralis_Contig23_117_3) or (P_littoralis_Contig543_39_1) or (P_littoralis_Contig548_13_1) or (P_littoralis_Contig36_151_1) or (P_littoralis_Contig36_151_1 and P_littoralis_Contig543_39_1) or (P_littoralis_Contig543_28_2).
- oxaloacetate + ATP ⇌ CO2 + phosphoenolpyruvate + ADP in the cytosol. ATP:oxaloacetate carboxy-lyase (transphosphorylating), encoded by P_littoralis_Contig468_29_1.

Genes: P_littoralis_Contig923_16_5, P_littoralis_Contig11_9_2, P_littoralis_Contig750_8_1, P_littoralis_Contig65_30_2, P_littoralis_Contig23_117_3, P_littoralis_Contig543_39_1, P_littoralis_Contig548_13_1, P_littoralis_Contig36_151_1, P_littoralis_Contig543_28_2, P_littoralis_Contig468_29_1, P_littoralis_Contig588_37_1, P_littoralis_Contig1204_7_1, P_littoralis_Contig980_15_1, P_littoralis_Contig35_190_1, P_littoralis_Contig137_25_1

Subsystem: superpathway of glyoxylate cycle and fatty acid degradation